Organism: Thiosulfativibrio zosterae AkT22, genome GCF_011398155.1 (Gammaproteobacteria); 42 of 67 orthologous groups of one pathway present.

- DusA, tRNA-dihydrouridine synthase (COG0042; EC 1.3.1.91): THMIRH_RS03135 (WP_243831487.1, 321 aa), THMIRH_RS06660 (WP_173291348.1, 357 aa)
  (1) 5,6-dihydrouridine(20) in tRNA + NADP(+) = uridine(20) in tRNA + NADPH + H(+). (2) 5,6-dihydrouridine(20) in tRNA + NAD(+) = uridine(20) in tRNA + NADH + H(+)
- MiaA, tRNA A37 N6-isopentenylltransferase MiaA (COG0324; EC 2.5.1.75): THMIRH_RS08100 (WP_173291611.1, 329 aa)
  adenosine(37) in tRNA + dimethylallyl diphosphate = N(6)-dimethylallyladenosine(37) in tRNA + diphosphate
- MiaB, tRNA A37 methylthiotransferase MiaB (COG0621; EC 2.8.4.3): THMIRH_RS05615 (WP_198415251.1, 458 aa), THMIRH_RS09415 (WP_173291848.1, 477 aa)
  N(6)-dimethylallyladenosine(37) in tRNA + (sulfur carrier)-SH + AH2 + 2 S-adenosyl-L-methionine = 2-methylsulfanyl-N(6)-dimethylallyladenosine(37) in tRNA + (sulfur carrier)-H + 5'-deoxyadenosine + L-methionine + A + S-adenosyl-L-homocysteine + 2 H(+)
- TsaB, tRNA A37 threonylcarbamoyladenosine modification protein TsaB (COG1214): THMIRH_RS07805 (WP_173291557.1, 219 aa)
- TsaC, tRNA A37 threonylcarbamoyladenosine synthetase subunit TsaC/SUA5/YrdC (COG0009; EC 2.7.7.87): THMIRH_RS00060 (WP_173289526.1, 184 aa), THMIRH_RS07280 (WP_173291461.1, 207 aa)
  L-threonine + hydrogencarbonate + ATP = L-threonylcarbamoyladenylate + diphosphate + H2O
- TsaD, tRNA A37 threonylcarbamoyltransferase TsaD (COG0533; EC 2.3.1.234): THMIRH_RS02825 (WP_173290558.1, 350 aa)
  L-threonylcarbamoyladenylate + adenosine(37) in tRNA = N(6)-L-threonylcarbamoyladenosine(37) in tRNA + AMP + H(+)
- TsaE, tRNA A37 threonylcarbamoyladenosine biosynthesis protein TsaE (COG0802): THMIRH_RS08115 (WP_173291614.1, 174 aa)
- TcdA, tRNA A37 threonylcarbamoyladenosine dehydratase (COG1179): THMIRH_RS02465 (WP_173290429.1, 242 aa)
- TrmB, tRNA G46 N7-methylase TrmB (COG0220; EC 2.1.1.33): THMIRH_RS00650 (WP_173289766.1, 255 aa)
  guanosine(46) in tRNA + S-adenosyl-L-methionine = N(7)-methylguanosine(46) in tRNA + S-adenosyl-L-homocysteine
- TrmD, tRNA G37 N-methylase TrmD (COG0336; EC 2.1.1.228): THMIRH_RS09190 (WP_173291812.1, 240 aa)
  guanosine(37) in tRNA + S-adenosyl-L-methionine = N(1)-methylguanosine(37) in tRNA + S-adenosyl-L-homocysteine + H(+)
- MnmA, tRNA U34 2-thiouridine synthase MnmA/TrmU, contains the PP-loop ATPase domain (COG0482; EC 2.8.1.13): THMIRH_RS07870 (WP_173291567.1, 378 aa)
  S-sulfanyl-L-cysteinyl-[protein] + uridine(34) in tRNA + AH2 + ATP = 2-thiouridine(34) in tRNA + L-cysteinyl-[protein] + A + AMP + diphosphate + H(+)
- MnmC, tRNA U34 5-methylaminomethyl-2-thiouridine-forming methyltransferase MnmC (COG4121; EC 2.1.1.61): THMIRH_RS10670 (WP_173292073.1, 656 aa)
  5-aminomethyl-2-thiouridine(34) in tRNA + S-adenosyl-L-methionine = 5-methylaminomethyl-2-thiouridine(34) in tRNA + S-adenosyl-L-homocysteine + H(+)
- MnmE, tRNA U34 5-carboxymethylaminomethyl modifying GTPase MnmE/TrmE (COG0486): THMIRH_RS11980 (WP_173292319.1, 455 aa)
- MnmG, tRNA U34 5-carboxymethylaminomethyl modifying enzyme MnmG/GidA (COG0445): THMIRH_RS00675 (WP_173289776.1, 638 aa)
- PcnB, tRNA nucleotidyltransferase/poly(A) polymerase (COG0617; EC 2.7.7.72): THMIRH_RS02035 (WP_173290270.1, 417 aa), THMIRH_RS09120 (WP_173291798.1, 485 aa)
  a tRNA precursor + 2 CTP + ATP = a tRNA with a 3' CCA end + 3 diphosphate
- QueA, S-adenosylmethionine:tRNA-ribosyltransferase-isomerase (queuine synthetase) (COG0809; EC 2.4.99.17): THMIRH_RS04790 (WP_173291021.1, 347 aa)
  7-aminomethyl-7-carbaguanosine(34) in tRNA + S-adenosyl-L-methionine = epoxyqueuosine(34) in tRNA + adenine + L-methionine + 2 H(+)
- QueC, 7-cyano-7-deazaguanine synthase (queuosine biosynthesis) (COG0603; EC 6.3.4.20): THMIRH_RS07585 (WP_173291515.1, 234 aa)
  7-carboxy-7-carbaguanine + NH4(+) + 2 ATP = 7-cyano-7-carbaguanine + 2 AMP + 2 diphosphate + 2 H(+)
- QueD, 6-pyruvoyl-tetrahydropterin synthase (COG0720; EC 4.1.2.50): THMIRH_RS05240 (WP_173291104.1, 127 aa)
  7,8-dihydroneopterin 3'-triphosphate + H2O = 6-carboxy-5,6,7,8-tetrahydropterin + triphosphate + acetaldehyde + 2 H(+)
- QueE, 7-carboxy-7-deazaguanine synthase NrdG/QueE (COG0602; EC:4.3.99.3): THMIRH_RS08735 (WP_173291724.1, 213 aa)
  6-carboxy-5,6,7,8-tetrahydropterin + H(+) = 7-carboxy-7-carbaguanine + NH4(+)
- QueFC, NADPH-dependent 7-cyano-7-deazaguanine reductase QueF, C-terminal domain (COG0780; EC 1.7.1.13): THMIRH_RS11805 (WP_173292287.1, 276 aa)
  7-aminomethyl-7-carbaguanine + 2 NADP(+) = 7-cyano-7-carbaguanine + 2 NADPH + 3 H(+)
- QueG, Epoxyqueuosine reductase QueG (queuosine biosynthesis) (COG1600; EC 1.17.99.6): THMIRH_RS08120 (WP_173291615.1, 401 aa)
  epoxyqueuosine(34) in tRNA + AH2 = queuosine(34) in tRNA + A + H2O
- SelU, tRNA 2-selenouridine synthase SelU, contains rhodanese domain (COG2603; EC 2.5.1.-): THMIRH_RS01480 (WP_173290066.1, 374 aa)
- SpoU, tRNA G18 (ribose-2'-O)-methylase SpoU (COG0566; EC 2.1.1.34): THMIRH_RS08895 (WP_173291755.1, 243 aa)
  guanosine(18) in tRNA + S-adenosyl-L-methionine = 2'-O-methylguanosine(18) in tRNA + S-adenosyl-L-homocysteine + H(+)
- TadA, tRNA(Arg) A34 adenosine deaminase TadA (COG0590; EC 3.5.4.33): THMIRH_RS04065 (WP_173290889.1, 173 aa), THMIRH_RS07065 (WP_173291426.1, 158 aa), THMIRH_RS08350 (WP_243831420.1, 163 aa)
  adenosine(34) in tRNA + H2O + H(+) = inosine(34) in tRNA + NH4(+)
- RluF, tRNA(Tyr)-35 pseudouridylate synthase RluF (COG1187): THMIRH_RS01720 (WP_173290153.1, 300 aa), THMIRH_RS07270 (WP_173291460.1, 309 aa), THMIRH_RS07865 (WP_173291566.1, 184 aa), THMIRH_RS08215 (WP_198415221.1, 257 aa)
- Tgt, Queuine/archaeosine tRNA-ribosyltransferase (COG0343; EC 2.4.2.29): THMIRH_RS04795 (WP_173291022.1, 379 aa)
  7-aminomethyl-7-carbaguanine + guanosine(34) in tRNA = 7-aminomethyl-7-carbaguanosine(34) in tRNA + guanine
- TilS, tRNA(Ile)-lysidine synthase TilS/MesJ or tRNA-C32 2-thiocytidine synthase TtcA (COG0037; EC 6.3.4.19;EC 2.8.1.-): THMIRH_RS07780 (WP_173291552.1, 433 aa), THMIRH_RS10325 (WP_243831535.1, 238 aa)
  cytidine(34) in tRNA(Ile2) + L-lysine + ATP = lysidine(34) in tRNA(Ile2) + AMP + diphosphate + H(+)
- TmcA, tRNA(Met) C34 N-acetyltransferase TmcA (COG1444; EC 2.3.1.193): THMIRH_RS11255 (WP_173292183.1, 691 aa)
  cytidine(34) in elongator tRNA(Met) + acetyl-CoA + ATP + H2O = N(4)-acetylcytidine(34) in elongator tRNA(Met) + ADP + phosphate + CoA + H(+)
- Trm4, tRNA-C34 or C48 C5-methylase Trm4/Trm9 (COG0144; EC:2.1.1.229;EC 2.1.1.-): THMIRH_RS10260 (WP_173291996.1, 448 aa)
  5-(carboxymethyl)uridine(34) in tRNA + S-adenosyl-L-methionine = 5-(2-methoxy-2-oxoethyl)uridine(34) in tRNA + S-adenosyl-L-homocysteine
- Trm7, tRNA-C32/G34 (ribose-2'-O)-methylase Trm7 (COG0293; EC 2.1.1.205): THMIRH_RS08650 (WP_173291707.1, 205 aa)
  cytidine(32)/guanosine(34) in tRNA + 2 S-adenosyl-L-methionine = 2'-O-methylcytidine(32)/2'-O-methylguanosine(34) in tRNA + 2 S-adenosyl-L-homocysteine + 2 H(+)
- TrmA, tRNA/tmRNA/rRNA uracil-C5-methylase, TrmA/RlmC/RlmD family (COG2265; EC 2.1.1.35;EC 2.1.1.189;EC 2.1.1.190): THMIRH_RS10360 (WP_173292015.1, 371 aa), THMIRH_RS11965 (WP_173292316.1, 413 aa)
  uridine(54) in tRNA + S-adenosyl-L-methionine = 5-methyluridine(54) in tRNA + S-adenosyl-L-homocysteine + H(+); uridine(747) in 23S rRNA + S-adenosyl-L-methionine = 5-methyluridine(747) in 23S rRNA + S-adenosyl-L-homocysteine + H(+); uridine(1939) in 23S rRNA + S-adenosyl-L-methionine = 5-methyluridine(1939) in 23S rRNA + S-adenosyl-L-homocysteine + H(+)
- TrmJ, tRNA-C32,U32 (ribose-2'-O)-methylase TrmJ or a related methyltransferase (COG0565; EC 2.1.1.200): THMIRH_RS03650 (WP_173290816.1, 261 aa)
  (1) cytidine(32) in tRNA + S-adenosyl-L-methionine = 2'-O-methylcytidine(32) in tRNA + S-adenosyl-L-homocysteine + H(+). (2) uridine(32) in tRNA + S-adenosyl-L-methionine = 2'-O-methyluridine(32) in tRNA + S-adenosyl-L-homocysteine + H(+)
- CmoB, tRNA-U34 carboxymethyltransferase CmoB (COG0500; EC 2.5.1.-): THMIRH_RS04055 (WP_173290887.1, 291 aa)
- CmoM, tRNA-U34 5-carboxymethoxyuridine methylase CmoM (COG2227; EC:2.1.1.-): THMIRH_RS00505 (WP_173289706.1, 257 aa), THMIRH_RS06825 (WP_173291379.1, 233 aa), THMIRH_RS06860 (WP_173291386.1, 273 aa), THMIRH_RS10290 (WP_173292002.1, 199 aa), THMIRH_RS11120 (WP_173292156.1, 713 aa)
- TapT, tRNA-U47 aminocarboxypropyltransferase TapT (COG1187; EC:2.5.1.25): THMIRH_RS01720 (WP_173290153.1, 300 aa), THMIRH_RS07270 (WP_173291460.1, 309 aa), THMIRH_RS07865 (WP_173291566.1, 184 aa), THMIRH_RS08215 (WP_198415221.1, 257 aa)
  a uridine in tRNA + S-adenosyl-L-methionine = a 3-[(3S)-3-amino-3-carboxypropyl]uridine in tRNA + S-methyl-5'-thioadenosine + H(+)
- TrmL, tRNA(Leu) C34 or U34 (ribose-2'-O)-methylase TrmL, contains SPOUT domain (COG0219; EC 2.1.1.207): THMIRH_RS01235 (WP_173289985.1, 155 aa)
  (1) cytidine(34) in tRNA + S-adenosyl-L-methionine = 2'-O-methylcytidine(34) in tRNA + S-adenosyl-L-homocysteine + H(+). (2) 5-carboxymethylaminomethyluridine(34) in tRNA(Leu) + S-adenosyl-L-methionine = 5-carboxymethylaminomethyl-2'-O-methyluridine(34) in tRNA(Leu) + S-adenosyl-L-homocysteine + H(+)
- TrmN6, tRNA1(Val) A37 N6-methylase TrmN6 (COG4123; EC 2.1.1.223): THMIRH_RS01840 (WP_198415261.1, 200 aa)
  adenosine(37) in tRNA1(Val) + S-adenosyl-L-methionine = N(6)-methyladenosine(37) in tRNA1(Val) + S-adenosyl-L-homocysteine + H(+)
- TrmO, tRNA (Thr-GGU) A37 N6-methylase (COG1720; EC 2.1.1.-): THMIRH_RS05085 (WP_173291078.1, 243 aa)
- Trm14, tRNA-G6 N2-methylase Trm14 (COG0116; EC 2.1.1.256): THMIRH_RS02955 (WP_173290606.1, 735 aa)
  guanosine(6) in tRNA + S-adenosyl-L-methionine = N(2)-methylguanosine(6) in tRNA + S-adenosyl-L-homocysteine + H(+)
- TruA, tRNA-U38,U39,U40 pseudouridine synthase TruA (COG0101; EC 5.4.99.12): THMIRH_RS08700 (WP_173291717.1, 263 aa)
  uridine(38/39/40) in tRNA = pseudouridine(38/39/40) in tRNA
- TruB, tRNA-U55 pseudouridine synthase TruB (COG0130; EC 5.4.99.25): THMIRH_RS06865 (WP_173291387.1, 307 aa)
  uridine(55) in tRNA = pseudouridine(55) in tRNA
- TruD, tRNA(Glu) U13 pseudouridine synthase TruD (COG0585; EC 5.4.99.27): THMIRH_RS01990 (WP_173290252.1, 330 aa)
  uridine(13) in tRNA = pseudouridine(13) in tRNA
Not found in this genome: MiaE (COG4445), Bud32 (COG3642), Pcc1 (COG2892), Trm11 (COG1041), CCA1 (COG1746), Cgi121 (COG1617), Gcd14 (COG2519), Pus10 (COG1258), SEN2 (COG1676), Tan1 (COG1818), Thg1 (COG4021), TiaS (COG1571), TmcAL (COG1323), Trl1 (COG5324), Trm5 (COG2520), TrmFO (COG1206), Dcm (COG0270), TrmK (COG2384), TrmR (COG4122), TrmY (COG1901), Trm1 (COG1867), Trm10 (COG2419), Tyw1 (COG0731), Tyw3 (COG1590),  (COG2117)

Pathway or system: tRNA modification.
